Carbon fixation pathways in prokaryotes - Lacticaseibacillus parahuelsenbergensis
KEGG pathway lpah00720
Organism: Lacticaseibacillus parahuelsenbergensis (Prokaryotes > Bacteria > Bacilli > Lacticaseibacillus)
The steps and any description are KEGG's general ones. This genome's genes are matched to them by orthology.
Only part of this genome's gene assignments is listed here.
Class: Metabolism > Energy metabolism

Reactions:
  Acetyl-CoA => Malonyl-CoA. ATP + Acetyl-CoA + HCO3- <=> ADP + Orthophosphate + Malonyl-CoA (R00742, EC 6.4.1.2). Catalysed by acetyl-CoA carboxylase carboxyl transferase subunit beta: accD (LACPH_001931); acetyl-CoA carboxylase biotin carboxyl carrier protein: accB (LACPH_001934).
  Pyruvate => Phosphoenolpyruvate. ATP + Pyruvate + Orthophosphate <=> AMP + Phosphoenolpyruvate + Diphosphate (R00206, EC 2.7.9.1). Catalysed by pyruvate, orthophosphate dikinase: ppdK (LACPH_002183).
  10-Formyltetrahydrofolate => 5,10-Methenyltetrahydrofolate. 5,10-Methenyltetrahydrofolate + H2O <=> 10-Formyltetrahydrofolate + H+ (R01655, EC 3.5.4.9). Catalysed by methylenetetrahydrofolate dehydrogenase (NADP+) / methenyltetrahydrofolate cyclohydrolase: folD (LACPH_001519).
  5,10-Methenyltetrahydrofolate => 5,10-Methylenetetrahydrofolate. 5,10-Methylenetetrahydrofolate + NADP+ <=> 5,10-Methenyltetrahydrofolate + NADPH (R01220, EC 1.5.1.5). Catalysed by methylenetetrahydrofolate dehydrogenase (NADP+) / methenyltetrahydrofolate cyclohydrolase: folD.
  5,10-Methylenetetrahydrofolate => 5-Methyltetrahydrofolate. 5-Methyltetrahydrofolate + NAD+ <=> 5,10-Methylenetetrahydrofolate + NADH + H+ (R07168, EC 1.5.1.54). Catalysed by methylenetetrahydrofolate reductase (NADH): metF (LACPH_000551).
  Acetyl-CoA <=> Acetyl phosphate. Acetyl-CoA + Orthophosphate <=> CoA + Acetyl phosphate (R00230, EC 2.3.1.8). Catalysed by phosphate acetyltransferase: pta (LACPH_000914).

Modules complete in this genome:
  Phosphate acetyltransferase-acetate kinase pathway, acetyl-CoA => acetate (M00579)
